Pathway: Cysteine and methionine metabolism - Castor canadensis (American beaver)
KEGG pathway ccan00270
Organism: Castor canadensis (American beaver) (Eukaryotes > Animals > Mammals > Rodents)
Genes are placed on KEGG's reference pathway by orthology. The organism may not use every step.
Class: Metabolism > Amino acid metabolism

Cysteine and methionine are sulfur-containing amino acids. Cysteine is synthesized from serine through different pathways in different organism groups. In bacteria and plants, cysteine is converted from serine (via acetylserine) by transfer of hydrogen sulfide. In animals, methionine-derived homocysteine is used as sulfur source and its condensation product with serine (cystathionine) is converted to cysteine. Cysteine is metabolized to pyruvate in multiple routes. Methionine is an essential amino acid, which animals cannot synthesize. In bacteria and plants, methionine is synthesized from aspartate. S-Adenosylmethionine (SAM), synthesized from methionine and ATP, is a methyl group donor in many important transfer reactions including DNA methylation for regulation of gene expression. SAM may also be used to regenerate methionine in the methionine salvage pathway.

Methionine salvage pathway (module M00034, complete in this genome):
1. L-Methionine => S-Adenosyl-L-methionine. Orthophosphate + Diphosphate + S-Adenosyl-L-methionine <=> ATP + L-Methionine + H2O (R00177, EC 2.5.1.6). Catalysed by S-adenosylmethionine synthetase: Mat2b (109699090), Mat1a (109678069), Mat2a (109686178).
2. S-Adenosyl-L-methionine => S-Adenosylmethioninamine. S-Adenosyl-L-methionine + H+ <=> S-Adenosylmethioninamine + CO2 (R00178, EC 4.1.1.50). Catalysed by S-adenosylmethionine decarboxylase: Amd1 (109689951), 109675408.
3. S-Adenosylmethioninamine => 5'-Methylthioadenosine. S-Adenosylmethioninamine + Putrescine <=> 5'-Methylthioadenosine + Spermidine (R01920, EC 2.5.1.16). Catalysed by spermidine synthase: Srm (109689660).
4. 5'-Methylthioadenosine => 5-Methylthio-D-ribose. Reaction R01401. No gene is listed for this step.
5. 5-Methylthio-D-ribose => S-Methyl-5-thio-D-ribose 1-phosphate. Reaction R04143. No gene is listed for this step.
Alternative to steps 4-5: 5'-Methylthioadenosine => S-Methyl-5-thio-D-ribose 1-phosphate. 5'-Methylthioadenosine + Orthophosphate <=> Adenine + S-Methyl-5-thio-D-ribose 1-phosphate (R01402, EC 2.4.2.28). Catalysed by 5'-methylthioadenosine phosphorylase: Mtap (109701108); purine-nucleoside/S-methyl-5'-thioadenosine phosphorylase / adenosine deaminase: Lacc1 (109698411).
6. S-Methyl-5-thio-D-ribose 1-phosphate <=> S-Methyl-5-thio-D-ribulose 1-phosphate (R04420, EC 5.3.1.23). Catalysed by methylthioribose-1-phosphate isomerase: Mri1 (109681263).
7. S-Methyl-5-thio-D-ribulose 1-phosphate => 2,3-Diketo-5-methylthiopentyl-1-phosphate. S-Methyl-5-thio-D-ribulose 1-phosphate <=> 2,3-Diketo-5-methylthiopentyl-1-phosphate + H2O (R07392, EC 4.2.1.109). Catalysed by methylthioribulose-1-phosphate dehydratase: Apip (109699233).
8. 2,3-Diketo-5-methylthiopentyl-1-phosphate => 2-Hydroxy-3-keto-5-methylthiopentenyl-1-phosphate. Reaction R07393. No gene is listed for this step.
9. 2-Hydroxy-3-keto-5-methylthiopentenyl-1-phosphate => 1,2-Dihydroxy-5-(methylthio)pent-1-en-3-one. Reaction R07394. No gene is listed for this step.
Alternative to steps 8-9: 2,3-Diketo-5-methylthiopentyl-1-phosphate => 1,2-Dihydroxy-5-(methylthio)pent-1-en-3-one. 2,3-Diketo-5-methylthiopentyl-1-phosphate + H2O <=> 1,2-Dihydroxy-5-(methylthio)pent-1-en-3-one + Orthophosphate (R07395, EC 3.1.3.77). Catalysed by enolase-phosphatase E1: Enoph1 (109698152).
10. 1,2-Dihydroxy-5-(methylthio)pent-1-en-3-one => 4-Methylthio-2-oxobutanoic acid. 1,2-Dihydroxy-5-(methylthio)pent-1-en-3-one + Oxygen <=> 4-Methylthio-2-oxobutanoic acid + Formate (R07364, EC 1.13.11.54). Catalysed by 1,2-dihydroxy-3-keto-5-methylthiopentene dioxygenase: Adi1 (109681863).
11. 4-Methylthio-2-oxobutanoic acid => L-Methionine. 4-Methylthio-2-oxobutanoic acid + L-Glutamate <=> L-Methionine + 2-Oxoglutarate (R07396, EC 2.6.1.5). Catalysed by tyrosine aminotransferase: Tat (109694288).

Methionine degradation (module M00035, complete in this genome):
1. L-Methionine => S-Adenosyl-L-methionine. Reaction R00177 (Mat2b, Mat1a, Mat2a), as in step 1 of module M00034.
2. S-Adenosyl-L-methionine => S-Adenosyl-L-homocysteine. S-Adenosyl-L-methionine + DNA cytosine <=> S-Adenosyl-L-homocysteine + 5-Methylcytosine in DNA (R04858, EC 2.1.1.37). Catalysed by DNA (cytosine-5)-methyltransferase 3: Dnmt3a (109685692); DNA (cytosine-5)-methyltransferase 3B: Dnmt3b (109700875).
3. S-Adenosyl-L-homocysteine => L-Homocysteine. S-Adenosyl-L-homocysteine + H2O <=> Adenosine + L-Homocysteine (R00192, EC 3.13.2.1). Catalysed by adenosylhomocysteinase: Ahcyl1 (109694798), Ahcyl2 (109684071), Ahcy (109690768).
4. L-Serine + L-Homocysteine => L-Cystathionine. L-Serine + L-Homocysteine <=> L-Cystathionine + H2O (R01290, EC 4.2.1.22). Catalysed by cystathionine beta-synthase: Cbs (109675930).

Further reactions:
L-Cystathionine => L-Homocysteine. L-Cystathionine + H2O <=> L-Homocysteine + Ammonia + Pyruvate (R01286, EC 4.4.1.13). Catalysed by kynurenine---oxoglutarate transaminase / cysteine-S-conjugate beta-lyase / glutamine---phenylpyruvate transaminase: Kyat3 (109682136), Kyat1 (109697703).
L-Homocysteine => L-Methionine. 5-Methyltetrahydrofolate + L-Homocysteine <=> Tetrahydrofolate + L-Methionine (R00946, EC 2.1.1.13). Catalysed by 5-methyltetrahydrofolate--homocysteine methyltransferase: Mtr (109682326).
L-Cystathionine <=> L-Cysteine. L-Cystathionine + H2O <=> L-Cysteine + Ammonia + 2-Oxobutanoate (R01001, EC 4.4.1.1). Catalysed by cystathionine gamma-lyase: Cth (109696950), 109676172, 109680922.
4-Methylthio-2-oxobutanoic acid => L-Methionine. L-Methionine + H2O + Oxygen <=> 4-Methylthio-2-oxobutanoic acid + Ammonia + Hydrogen peroxide (R00648, EC 1.4.3.2). Catalysed by L-amino-acid oxidase: 109685329, 109678621, Il4i1 (109683916).
S-Adenosyl-L-methionine => S-Adenosyl-L-homocysteine. S-Adenosyl-L-methionine + Glycine <=> S-Adenosyl-L-homocysteine + Sarcosine (R00367, EC 2.1.1.20). Catalysed by glycine N-methyltransferase: Gnmt (109682081).
S-Adenosylmethioninamine => 5'-Methylthioadenosine. S-Adenosylmethioninamine + Spermidine <=> 5'-Methylthioadenosine + Spermine (R02869, EC 2.5.1.22). Catalysed by spermine synthase: Sms (109685258), Sms (109685259).
1,2-Dihydroxy-5-(methylthio)pent-1-en-3-one => 3-(Methylthio)propanoate. 1,2-Dihydroxy-5-(methylthio)pent-1-en-3-one + Oxygen <=> 3-(Methylthio)propanoate + Formate + CO (R07363, EC 1.13.11.53). Catalysed by 1,2-dihydroxy-3-keto-5-methylthiopentene dioxygenase: Adi1.
L-Homocysteine => L-Methionine. Betaine + L-Homocysteine <=> N,N-Dimethylglycine + L-Methionine (R02821, EC 2.1.1.5). Catalysed by betaine-homocysteine S-methyltransferase: Bhmt (109675223).
L-Homocysteine => L-Methionine. S-Methyl-L-methionine + L-Homocysteine <=> 2 L-Methionine (R11063, EC 2.1.1.10). Catalysed by homocysteine S-methyltransferase: Bhmt2 (109675244).
2-Oxobutanoate <=> (S)-2-Aminobutanoate. (S)-2-Aminobutanoate + 2-Oxoglutarate <=> 2-Oxobutanoate + L-Glutamate (R10991, EC 2.6.1.42). Catalysed by branched-chain amino acid aminotransferase: Bcat1 (109676997), Bcat2 (109682702).
(S)-2-Aminobutanoate => gamma-L-Glutamyl-L-2-aminobutyrate. ATP + L-Glutamate + (S)-2-Aminobutanoate <=> ADP + Orthophosphate + gamma-L-Glutamyl-L-2-aminobutyrate (R10993, EC 6.3.2.2). Catalysed by glutamate---cysteine ligase catalytic subunit: Gclc (109699974); glutamate---cysteine ligase regulatory subunit: Gclm (109679196), Gclm (109691687).
gamma-L-Glutamyl-L-2-aminobutyrate => Ophthalmate. ATP + gamma-L-Glutamyl-L-2-aminobutyrate + Glycine <=> ADP + Orthophosphate + Ophthalmate (R10994, EC 6.3.2.3). Catalysed by glutathione synthase: Gss (109695340).
2-Oxobutanoate <=> (S)-2-Aminobutanoate. L-Alanine + 2-Oxobutanoate <=> Pyruvate + (S)-2-Aminobutanoate (R10992, EC 2.6.1.44). Catalysed by alanine-glyoxylate transaminase / (R)-3-amino-2-methylpropionate-pyruvate transaminase: Agxt2 (109690881).
L-Cysteine <=> Pyruvate. L-Cysteine + H2O <=> Hydrogen sulfide + Pyruvate + Ammonia (R00782, EC 4.4.1.1, 4.4.1.13). Catalysed by kynurenine---oxoglutarate transaminase / cysteine-S-conjugate beta-lyase / glutamine---phenylpyruvate transaminase: Kyat3, Kyat1; cystathionine gamma-lyase: Cth, 109676172, 109680922.
L-Cysteine => 3-Sulfino-L-alanine. L-Cysteine + Oxygen <=> 3-Sulfino-L-alanine (R00893, EC 1.13.11.20). Catalysed by cysteine dioxygenase: Cdo1 (109691519).
3-Sulfino-L-alanine => 3-Sulfinylpyruvate. 3-Sulfino-L-alanine + 2-Oxoglutarate <=> 3-Sulfinylpyruvate + L-Glutamate (R02619, EC 2.6.1.1). Catalysed by aspartate aminotransferase, cytoplasmic: Got1 (109697528), Got1l1 (109675222); aspartate aminotransferase, mitochondrial: Got2 (109692230).
Mercaptopyruvate => 3-Mercaptolactate. 3-Mercaptolactate + NAD+ <=> Mercaptopyruvate + NADH + H+ (R03104, EC 1.1.1.27). Catalysed by L-lactate dehydrogenase: Ldhal6b (109681913), 109696003, Ldha (109696004), Ldhb (109684213), 109675684.
Mercaptopyruvate => Pyruvate. Mercaptopyruvate + Thioredoxin <=> Hydrogen sulfide + Pyruvate + Thioredoxin disulfide (R03105, EC 2.8.1.2). Catalysed by thiosulfate/3-mercaptopyruvate sulfurtransferase: Tst (109694065), Mpst (109694066).
L-Cysteine <=> Mercaptopyruvate. L-Cysteine + 2-Oxoglutarate <=> Mercaptopyruvate + Glutamate (R00896, EC 2.6.1.1). Catalysed by aspartate aminotransferase, cytoplasmic: Got1, Got1l1; aspartate aminotransferase, mitochondrial: Got2.
L-Cysteate <=> 3-Sulfopyruvate. L-Cysteate + 2-Oxoglutarate <=> 3-Sulfopyruvate + L-Glutamate (R02433, EC 2.6.1.1). Catalysed by aspartate aminotransferase, cytoplasmic: Got1, Got1l1; aspartate aminotransferase, mitochondrial: Got2.
L-Cystine => Thiocysteine. L-Cystine + H2O <=> Pyruvate + Ammonia + Thiocysteine (R02408, EC 4.4.1.1, 4.4.1.13). Catalysed by kynurenine---oxoglutarate transaminase / cysteine-S-conjugate beta-lyase / glutamine---phenylpyruvate transaminase: Kyat3, Kyat1; cystathionine gamma-lyase: Cth, 109676172, 109680922.
L-Serine => Dehydroalanine. L-Serine <=> Dehydroalanine + H2O (R00590, EC 4.3.1.17). Catalysed by L-serine/L-threonine ammonia-lyase: Sdsl (109681956), Sds (109681963).
O-Phospho-L-serine <=> 3-Phosphonooxypyruvate. O-Phospho-L-serine + 2-Oxoglutarate <=> 3-Phosphonooxypyruvate + L-Glutamate (R04173, EC 2.6.1.52). Catalysed by phosphoserine aminotransferase: Psat1 (109694686).
3-Phosphonooxypyruvate <=> 3-Phospho-D-glycerate. 3-Phospho-D-glycerate + NAD+ <=> 3-Phosphonooxypyruvate + NADH + H+ (R01513, EC 1.1.1.95). Catalysed by D-3-phosphoglycerate dehydrogenase / 2-oxoglutarate reductase: Phgdh (109702723).
(2R)-3-Sulfolactate <=> 3-Sulfopyruvate. (2R)-3-Sulfolactate + NAD+ <=> 3-Sulfopyruvate + NADH + H+ (R07136, EC 1.1.1.37). Catalysed by malate dehydrogenase: Mdh1 (109685017), Mdh1 (109701612); malate dehydrogenase: Mdh2 (109700987).

Compounds on the reference map, across all species:
S-Adenosyl-L-methionine; S-Adenosyl-L-homocysteine; Pyruvate; L-Alanine; L-Aspartate; Glutathione; Sulfate; L-Serine; L-Methionine; Sulfite; L-Cysteine; 2-Oxobutanoate; L-Homocysteine; 5'-Methylthioadenosine; 3-Phospho-D-glycerate; L-Homoserine; Hydrogen sulfide; Methanethiol; L-Aspartate 4-semialdehyde; L-Cystine; L-Cysteate; 3-Sulfino-L-alanine; D-Cysteine; Mercaptopyruvate; O-Acetyl-L-serine; O-Phospho-L-serine; O-Acetyl-L-homoserine; O-Succinyl-L-homoserine; S-Adenosylmethioninamine; 4-Methylthio-2-oxobutanoic acid; 1-Aminocyclopropane-1-carboxylate; L-Homocystine; Thiocysteine; Dehydroalanine; L-Cystathionine; (S)-2-Aminobutanoate; L-Methionine S-oxide; 4-Phospho-L-aspartate; 5-Methylthio-D-ribose; N-Formylmethionine; 3-Phosphonooxypyruvate; S-Inosyl-L-homocysteine; S-Ribosyl-L-homocysteine; S-Methyl-5-thio-D-ribose 1-phosphate; S-Methyl-5-thio-D-ribulose 1-phosphate; Nicotianamine; Aminoacyl-L-methionine; S-Glutathionyl-L-cysteine; 3-Sulfinylpyruvate; 3-Sulfopyruvate; 3-Mercaptolactate; S-Sulfo-L-cysteine; Ethylene; 3-(Methylthio)propanoate; Sulfur dioxide; 1-Deoxy-D-xylulose 5-phosphate; HSO3-; (S)-3-Sulfolactate; (2R)-3-Sulfolactate; 1,2-Dihydroxy-5-(methylthio)pent-1-en-3-one; 2,3-Diketo-5-methylthiopentyl-1-phosphate; 2-Hydroxy-3-keto-5-methylthiopentenyl-1-phosphate; N-Acyl-L-homoserine lactone; 5'-S-Methyl-5'-thioinosine; gamma-L-Glutamyl-L-2-aminobutyrate; Ophthalmate; S-Methyl-1-thio-D-xylulose 5-phosphate

Modules complete in this genome:
Methionine degradation (M00035)
Methionine salvage pathway (M00034)
Cysteine biosynthesis, homocysteine + serine => cysteine (M00338)

Related pathways:
Glycolysis / Gluconeogenesis; Alanine, aspartate and glutamate metabolism; Glycine, serine and threonine metabolism; Valine, leucine and isoleucine biosynthesis; Taurine and hypotaurine metabolism; Glutathione metabolism; Pyruvate metabolism; Propanoate metabolism; Pantothenate and CoA biosynthesis; Terpenoid backbone biosynthesis; Sulfur metabolism
